AMP biosynthesis via salvage pathway in Haplochromis burtoni

Class: Purine metabolism. Proteins placed by automatic annotation (unreviewed entries).

Sub-pathway: AMP from adenine
Step 1 of 1: adenine phosphoribosyltransferase (EC 2.4.2.7). Genes: ENSHBUG00000017682.1 (A0A3Q2VTP1)
  AMP + diphosphate = 5-phospho-alpha-D-ribose 1-diphosphate + adenine [RHEA:16609]

Sub-pathway: AMP from adenosine
Step 1 of 1: adenosine kinase (EC 2.7.1.20). Genes: ENSHBUG00000001033.1 (A0A3Q2VSF5), ENSHBUG00000022875.1 (A0A3Q2W6L3)
  adenosine + ATP = AMP + ADP + H(+) [RHEA:20824]
